Molybdopterin biosynthesis in Candidatus Planktophila lacus

Genome GCF_002287925.1 (Actinomycetota); 3 of 12 orthologous groups present.

- MoaD, Molybdopterin synthase sulfur carrier subunit MoaD (COG1977; EC 2.8.1.12): A1s21148_RS01300 (WP_095670697.1, 90 aa)
- ThiF, Molybdopterin biosynthesis adenylyltransferase (COG0476; EC 2.7.7.80): A1s21148_RS05455 (WP_095671424.1, 398 aa)
- MoeA, Molybdopterin Mo-transferase (COG0303; EC 2.10.1.1): A1s21148_RS00735 (WP_095670594.1, 308 aa)
Not found in this genome: ModA (COG0725), ModB (COG4149), ModC (COG4148), MoaA (COG2896), MoaC (COG0315), MoaE (COG0314), MobA (COG0746), MobB (COG1763), MoaB (COG0521)
